L-threonine biosynthesis in Candidatus Ornithobacterium hominis

Class: Amino-acid biosynthesis. Proteins placed by automatic annotation (unreviewed entries).

Sub-pathway: L-threonine from L-aspartate
Step 1 of 5: aspartate kinase (EC 2.7.2.4). Genes: lysC (SAMEA104719789_00374, A0A383TVL3)
  L-aspartate + ATP = 4-phospho-L-aspartate + ADP [RHEA:23776]
Step 1 of 5: aspartate kinase (EC 2.7.2.4); homoserine dehydrogenase (EC 1.1.1.3). Genes: thrA (SAMEA104719789_01121, A0A383U0A1)
  L-aspartate + ATP = 4-phospho-L-aspartate + ADP [RHEA:23776]
  L-homoserine + NAD(+) = L-aspartate 4-semialdehyde + NADH + H(+) [RHEA:15757]
  L-homoserine + NADP(+) = L-aspartate 4-semialdehyde + NADPH + H(+) [RHEA:15761]
Step 2 of 5: aspartate-semialdehyde dehydrogenase (EC 1.2.1.11). Genes: asd (SAMEA104719789_00902, A0A383TYM8)
  L-aspartate 4-semialdehyde + phosphate + NADP(+) = 4-phospho-L-aspartate + NADPH + H(+) [RHEA:24284]
